Organism: Cenchrus purpureus
Source: MapMan bin assignment (PLAZA 5.0)

Genes assigned to this bin (2):
- GWHGAORA027794
- GWHGAORA056249

MapMan bin: RNA processing > pre-mRNA splicing > spliceosome-associated non-snRNP MOS4-associated complex (MAC) > associated components > component Prp17
Identifier: 16.2.5.2.11
Parent bin: RNA processing > pre-mRNA splicing > spliceosome-associated non-snRNP MOS4-associated complex (MAC) > associated components
